Organism: Eucalyptus grandis
Source: MapMan bin assignment (PLAZA 5.0)

Genes assigned to this bin (1):
- LOC104424876 (photosystem II repair protein PSB27-H1, chloroplastic)

MapMan bin: Photosynthesis > photophosphorylation > photosystem II > assembly > regulatory protein (Psb27)
Identifier: 1.1.1.3.8
Parent bin: Photosynthesis > photophosphorylation > photosystem II > assembly
